A KEGG organism pathway
Organism: Thermobacillus composti (Prokaryotes > Bacteria > Bacilli > Thermobacillus)
Genes are placed on KEGG's reference pathway by orthology. The organism may not use every step.

## Reactions
  Ubiquinone + NADH + H+ => Ubiquinol + NAD+. Ubiquinone + NADH + H+ + 4 H+ <=> Ubiquinol + NAD+ + 4 H+ (R11945, EC 7.1.1.2). Catalysed by NADH-quinone oxidoreductase subunit A: Theco_3856.

## Other genes on the map
  Theco_3855: NADH-quinone oxidoreductase,
  Theco_3854: NADH/F420H2 dehydrogenase, subunit

This pathway is Oxidative phosphorylation - Thermobacillus composti.
KEGG pathway tco00190
Class: Metabolism > Energy metabolism

## Modules complete in this genome
  Cytochrome bc1 complex respiratory unit (M00151)
  Cytochrome c oxidase, prokaryotes (M00155)
  F-type ATPase, prokaryotes and chloroplasts (M00157)
